Organism: Fervidobacterium pennivorans DSM 9078, genome GCF_000235405.2 (Thermotogota); 1 of 3 orthologous groups of one pathway present.

- LplA, Lipoate-protein ligase A (COG0095; EC 6.3.1.20): FERPE_RS08585 (WP_014452233.1, 253 aa)
  L-lysyl-[lipoyl-carrier protein] + (R)-lipoate + ATP = N(6)-[(R)-lipoyl]-L-lysyl-[lipoyl-carrier protein] + AMP + diphosphate + H(+)
Not found in this genome: LipA (COG0320), LipB (COG0321)

Pathway or system: Lipoate biosynthesis.
